DNA replication in Microbacterium immunditiarum

Class: Genetic information processing. Proteins placed by automatic annotation (unreviewed entries).

Member: ribonucleoside-diphosphate reductase (EC 1.17.4.1). Genes: BJ991_001731 (A0A7Y9KKZ9), BJ991_001732 (A0A7Y9KLG0)
  a 2'-deoxyribonucleoside 5'-diphosphate + [thioredoxin]-disulfide + H2O = a ribonucleoside 5'-diphosphate + [thioredoxin]-dithiol [RHEA:23252]
